Valine, leucine, and isoleucine metabolism in Lachnoanaerobaculum orale DSM 24553
Subsystem of AGORA2 Lachnoanaerobaculum orale DSM 24553, a genome-scale metabolic model of Lachnoanaerobaculum orale DSM 24553, version 2.01. It holds 24 reactions and 18 genes.
Reactions are grouped by the subsystem they have in other AGORA2 strains.

- (R)-2,3-Dihydroxy-3-methylpentanoate + NADP+ <=> (R)-3-Hydroxy-3-methyl-2-oxopentanoate + H+ + NADPH in the cytoplasm. (R)-2,3-Dihydroxy-3-methylpentanoate:NADP+ oxidoreductase (EC 1.1.1.86), encoded by Lachnoanaerobaculum_orale_DSM_24553__.RAST.CDS.1289.
- (S)-2-Aceto-2-hydroxybutanoate <=> (R)-3-Hydroxy-3-methyl-2-oxopentanoate in the cytoplasm. (S)-2-Aceto-2-hydroxybutanoate isomerase (EC 1.1.1.86, 5.4.99.3), encoded by Lachnoanaerobaculum_orale_DSM_24553__.RAST.CDS.1289.
- 2 isobutyryl-CoA(4-) + O2 => 2 2-Methylprop-2-enoyl-CoA + 2 H2O in the cytoplasm. acyl-CoA dehydrogenase (Isobutiryl-CoA) (EC 1.3.8.1), encoded by Lachnoanaerobaculum_orale_DSM_24553__.RAST.CDS.284 or Lachnoanaerobaculum_orale_DSM_24553__.RAST.CDS.229 or Lachnoanaerobaculum_orale_DSM_24553__.RAST.CDS.1282 or Lachnoanaerobaculum_orale_DSM_24553__.RAST.CDS.1745.
- (R)-2,3-Dihydroxy-3-methylbutanoate => 3-methyl-2-oxobutanoate + H2O in the cytoplasm. dihydroxy-acid dehydratase (2,3-dihydroxy-3-methylbutanoate) (EC 4.2.1.9), encoded by Lachnoanaerobaculum_orale_DSM_24553__.RAST.CDS.2193.
- 3-Carboxy-3-hydroxy-4-methylpentanoate + CoA + H+ <=> 3-methyl-2-oxobutanoate + Acetyl-CoA + H2O in the cytoplasm. 3-methyl-2-oxobutanoate synthase (EC 2.3.3.13, 4.1.3.12), encoded by Lachnoanaerobaculum_orale_DSM_24553__.RAST.CDS.2081.
- 2-Oxoglutarate + L-valine <=> 3-methyl-2-oxobutanoate + L-glutamate in the cytoplasm. Valine Transaminase (EC 2.6.1.42, 2.6.1.6), encoded by Lachnoanaerobaculum_orale_DSM_24553__.RAST.CDS.971.
- 2-Oxoglutarate + L-isoleucine <=> 3-methyl-2-oxopentanoate + L-glutamate in the cytoplasm. Isoleucine Transaminase (EC 2.6.1.42), encoded by Lachnoanaerobaculum_orale_DSM_24553__.RAST.CDS.971.
- 3-methyl-2-oxopentanoate + CoA + NAD+ => 2-methylbutanoyl-CoA(4-) + CO2 + NADH in the cytoplasm. 2-oxoisovalerate dehydrogenase (acylating; 3-methyl-2-oxopentanoate) (EC 1.2.1.25), no gene assigned.
- 2 2-methylbutanoyl-CoA(4-) + O2 => 2 2-methylcrotonoyl-CoA(4-) + 2 H2O in the cytoplasm. (S)-2-methylbutanoyl-CoA:oxygen 2,3-oxidoreductase (EC 1.3.8.1), encoded by Lachnoanaerobaculum_orale_DSM_24553__.RAST.CDS.1745 or Lachnoanaerobaculum_orale_DSM_24553__.RAST.CDS.229 or Lachnoanaerobaculum_orale_DSM_24553__.RAST.CDS.1282 or Lachnoanaerobaculum_orale_DSM_24553__.RAST.CDS.284.
- 2-Oxoglutarate + L-leucine <=> 4-methyl-2-oxopentanoate + L-glutamate in the cytoplasm. Leucine Transaminase (EC 2.6.1.42, 2.6.1.6, 2.6.1.67), encoded by Lachnoanaerobaculum_orale_DSM_24553__.RAST.CDS.971.
- 4-methyl-2-oxopentanoate + CoA + NAD+ <=> CO2 + Isovaleryl-CoA + NADH in the cytoplasm. 2-oxoisovalerate dehydrogenase (acylating; 4-methyl-2-oxopentaoate) (EC 1.2.1.25), no gene assigned.
- (R)-2,3-Dihydroxy-3-methylpentanoate => 3-methyl-2-oxopentanoate + H2O in the cytoplasm. Dihydroxy-acid dehydratase (2,3-dihydroxy-3-methylpentanoate) (EC 4.2.1.9), encoded by Lachnoanaerobaculum_orale_DSM_24553__.RAST.CDS.2193.
- 3-hydroxy-2-methylpropanoate + NAD+ => 2-methyl-3-oxopropanoate + H+ + NADH in the cytoplasm. 3 hydroxyisobutyrate dehydrogenase (EC 1.1.1.31), encoded by Lachnoanaerobaculum_orale_DSM_24553__.RAST.CDS.1605 or Lachnoanaerobaculum_orale_DSM_24553__.RAST.CDS.283.
- 3-Carboxy-2-hydroxy-4-methylpentanoate + NAD+ <=> 3-Carboxy-4-methyl-2-oxopentanoate + H+ + NADH in the cytoplasm. 3-isopropylmalate dehydrogenase (EC 1.1.1.85), encoded by Lachnoanaerobaculum_orale_DSM_24553__.RAST.CDS.2194.
- 3-Carboxy-2-hydroxy-4-methylpentanoate <=> 2-Isopropylmaleate + H2O in the cytoplasm. 3-isopropylmalate dehydratase (EC 4.2.1.33), encoded by Lachnoanaerobaculum_orale_DSM_24553__.RAST.CDS.851 or Lachnoanaerobaculum_orale_DSM_24553__.RAST.CDS.850 or (Lachnoanaerobaculum_orale_DSM_24553__.RAST.CDS.851 and Lachnoanaerobaculum_orale_DSM_24553__.RAST.CDS.850).
- 2-Isopropylmaleate + H2O <=> 3-Carboxy-3-hydroxy-4-methylpentanoate in the cytoplasm. 2-isopropylmalate hydratase (EC 4.2.1.33), encoded by Lachnoanaerobaculum_orale_DSM_24553__.RAST.CDS.851 or Lachnoanaerobaculum_orale_DSM_24553__.RAST.CDS.850 or (Lachnoanaerobaculum_orale_DSM_24553__.RAST.CDS.850 and Lachnoanaerobaculum_orale_DSM_24553__.RAST.CDS.851).
- (R)-2,3-Dihydroxy-3-methylbutanoate + NADP+ <=> (S)-2-Acetolactate + H+ + NADPH in the cytoplasm. ketol-acid reductoisomerase (2,3-dihydroxy-3-methylbutanoate) (EC 1.1.1.86), encoded by Lachnoanaerobaculum_orale_DSM_24553__.RAST.CDS.1289.
- (S)-2-Acetolactate + Thiamine diphosphate <=> Hydroxy ethyl Thiamin diphosphate + Pyruvate in the cytoplasm. 2-Acetolactate pyruvate-lyase (carboxylating) (EC 2.2.1.6), encoded by Lachnoanaerobaculum_orale_DSM_24553__.RAST.CDS.2192 and Lachnoanaerobaculum_orale_DSM_24553__.RAST.CDS.1288.
- 2-Oxobutanoate + Hydroxy ethyl Thiamin diphosphate <=> (S)-2-Aceto-2-hydroxybutanoate + Thiamine diphosphate in the cytoplasm. (S)-2-Aceto-2-hydroxybutanoate pyruvate-lyase (carboxylating) (EC 2.2.1.6), encoded by Lachnoanaerobaculum_orale_DSM_24553__.RAST.CDS.1288 and Lachnoanaerobaculum_orale_DSM_24553__.RAST.CDS.2192.
- H+ + Pyruvate + Thiamine diphosphate => CO2 + Hydroxy ethyl Thiamin diphosphate in the cytoplasm. pyruvatethiamin diphosphate acetaldehydetransferase (EC 2.2.1.6), encoded by Lachnoanaerobaculum_orale_DSM_24553__.RAST.CDS.1288 and Lachnoanaerobaculum_orale_DSM_24553__.RAST.CDS.2192.
- (S)-2-Acetolactate <=> 2-Oxo-3-hydroxyisovalerate in the cytoplasm. (S)-2-Acetolactate isomerase (EC 5.4.99.3, 1.1.1.86), encoded by Lachnoanaerobaculum_orale_DSM_24553__.RAST.CDS.1289.
- (R)-2,3-Dihydroxy-3-methylbutanoate + NADP+ <=> 2-Oxo-3-hydroxyisovalerate + H+ + NADPH in the cytoplasm. ketol-acid reductoisomerase (2,3-dihydroxy-3-methylbutanoate) (EC 1.1.1.86), encoded by Lachnoanaerobaculum_orale_DSM_24553__.RAST.CDS.1289.
- 2-methylacetoacetyl-CoA(4-) + CoA => Acetyl-CoA + Propanoyl-CoA in the cytoplasm. 2-Methylacetyl-CoA thiolase (EC 2.3.1.16), encoded by Lachnoanaerobaculum_orale_DSM_24553__.RAST.CDS.281.
- Acetoacetate + Succinyl-CoA <=> Acetoacetyl-CoA + Succinate in the cytoplasm. 3-oxoacid CoA-transferase (Succinyl-CoA: acetoacetate) (EC 2.8.3.5), encoded by Lachnoanaerobaculum_orale_DSM_24553__.RAST.CDS.279 and Lachnoanaerobaculum_orale_DSM_24553__.RAST.CDS.280.

Genes: Lachnoanaerobaculum_orale_DSM_24553__.RAST.CDS.1289, Lachnoanaerobaculum_orale_DSM_24553__.RAST.CDS.2081, Lachnoanaerobaculum_orale_DSM_24553__.RAST.CDS.1288, Lachnoanaerobaculum_orale_DSM_24553__.RAST.CDS.2192, Lachnoanaerobaculum_orale_DSM_24553__.RAST.CDS.1745, Lachnoanaerobaculum_orale_DSM_24553__.RAST.CDS.229, Lachnoanaerobaculum_orale_DSM_24553__.RAST.CDS.1282, Lachnoanaerobaculum_orale_DSM_24553__.RAST.CDS.284, Lachnoanaerobaculum_orale_DSM_24553__.RAST.CDS.2193, Lachnoanaerobaculum_orale_DSM_24553__.RAST.CDS.1605, Lachnoanaerobaculum_orale_DSM_24553__.RAST.CDS.283, Lachnoanaerobaculum_orale_DSM_24553__.RAST.CDS.971, Lachnoanaerobaculum_orale_DSM_24553__.RAST.CDS.2194, Lachnoanaerobaculum_orale_DSM_24553__.RAST.CDS.851, Lachnoanaerobaculum_orale_DSM_24553__.RAST.CDS.850, Lachnoanaerobaculum_orale_DSM_24553__.RAST.CDS.281, Lachnoanaerobaculum_orale_DSM_24553__.RAST.CDS.279, Lachnoanaerobaculum_orale_DSM_24553__.RAST.CDS.280